A KEGG organism pathway
Organism: Novacetimonas hansenii (Prokaryotes > Bacteria > Alphaproteobacteria > Novacetimonas)
Projected from a reference pathway through KEGG orthologs, so not all of it need apply to this organism.

Reactions
* Testosterone => Androstenedione. Testosterone + NAD+ <=> Androstenedione + NADH + H+ (R01836, EC 1.1.1.51). Catalysed by 3(or 17)beta-hydroxysteroid dehydrogenase: IFJ82_02365.
* Testosterone => Androstenedione. Testosterone + NADP+ <=> Androstenedione + NADPH + H+ (R01838, EC 1.1.1.51). Catalysed by 3(or 17)beta-hydroxysteroid dehydrogenase: IFJ82_02365.
* Epiandrosterone => 5alpha-Androstane-3,17-dione. Epiandrosterone + NAD+ <=> 5alpha-Androstane-3,17-dione + NADH + H+ (R09956, EC 1.1.1.51). Catalysed by 3(or 17)beta-hydroxysteroid dehydrogenase: IFJ82_02365.
* Dehydroepiandrosterone => 5-Androstene-3,17-dione. Dehydroepiandrosterone + NAD+ <=> 5-Androstene-3,17-dione + NADH + H+ (R09957, EC 1.1.1.51). Catalysed by 3(or 17)beta-hydroxysteroid dehydrogenase: IFJ82_02365.

The pathway described above: Steroid degradation - Novacetimonas hansenii
KEGG pathway kha00984
Class: Metabolism > Xenobiotics biodegradation and metabolism
